3-deoxy-D-manno-octulosonate biosynthesis in Bartonella clarridgeiae 73

Class: Carbohydrate biosynthesis. Proteins placed by automatic annotation (unreviewed entries).

Sub-pathway: 3-deoxy-D-manno-octulosonate from D-ribulose 5-phosphate
Step 2 of 3: 3-deoxy-8-phosphooctulonate synthase (EC 2.5.1.55). Genes: kdsA (BARCL_0589, E6YHD2)
  D-arabinose 5-phosphate + phosphoenolpyruvate + H2O = 3-deoxy-alpha-D-manno-2-octulosonate-8-phosphate + phosphate [RHEA:14053]
